# Meiosis - yeast - Neurospora tetrasperma
KEGG pathway nte04113
Organism: Neurospora tetrasperma (Eukaryotes > Fungi > Ascomycetes > Sordariomycetes)
Genes are placed on KEGG's reference pathway by orthology. The organism may not use every step.
Class: Cellular Processes > Cell growth and death

During meiosis, a single round of DNA replication is followed by two rounds of chromosome segregation, called meiosis I and meiosis II. At meiosis I, one pair of sister chromatids recombines with, then segregates from, its homologous pair, while the sister chromatids segregate from each other at meoisis II. In yeast, the switch to enter growth phase or meiosis phase is controlled by nutritional signals. At the onset of meiosis, nutritional signaling pathways converge on transcriptional regulation of Ime1. Ime1 is a transcriptional activator to promote expression of early meiosis-specific genes required for pre-meiotic DNA replication and meiotic recombination. Two of the early meiosis-specific genes, a transcriptional activator, Ndt80, and a CDK2 homolog, Ime2, are required for the transcription of middle meiosis-specific genes, which includes B-type cyclin genes and genes involved in spore wall formation. Polo-like kinase Cdc5, whose expression is activated by Ndt80, is required for the critical step in meiotic progression. Cdc5 regulates sister-kinetochore co-orientation by promoting the localization of Mam1 and Lrs4, components of the co-orientation complex, to kinetochores. Cdc5 also phosphorylates the meiotic cohesin subunit Rec8, which is essential for its cleavage and removal by separase. Moreover, Cdc5 promotes the release of protein phosphatase Cdc14 from the nuclezus, which is required for anaphase I spindle disassembly and exit from meiosis I. The centromeric protein Sgo1 is a key regulator of meiotic chromosome segregation. Sgo1 with PP2A may protect pericentromeric but not arm cohesion of sister chromatids during meiosis I. Sgo1 then disappears at meiosis II to allow sister chromatids to separate.

Interactions and regulation (reference wiring, genes placed by orthology):
* Key: -> activation, -| inhibition, => induced expression, =| repressed expression, --- binding, -+- dissociation, ..> indirect effect, -/- lost interaction, ... state change.
* D-Glucose is linked to NEUTE1DRAFT_62526/NEUTE1DRAFT_80570 (relation type not given)
* NEUTE1DRAFT_62526/NEUTE1DRAFT_80570 -> NEUTE1DRAFT_149962
* NEUTE1DRAFT_61565 -> NEUTE1DRAFT_149962
* NEUTE1DRAFT_149762 --- NEUTE1DRAFT_126784
* the complex of NEUTE1DRAFT_131523 + NEUTE1DRAFT_121192 -| the complex of NEUTE1DRAFT_86821 group (NEUTE1DRAFT_86821, NEUTE1DRAFT_74112, NEUTE1DRAFT_63265, NEUTE1DRAFT_122482, NEUTE1DRAFT_149499, NEUTE1DRAFT_127519, NEUTE1DRAFT_120018, NEUTE1DRAFT_44798, NEUTE1DRAFT_28197) + NEUTE1DRAFT_91974
* NEUTE1DRAFT_149564/NEUTE1DRAFT_81394 -> NEUTE1DRAFT_115825 (phosphorylation)
* NEUTE1DRAFT_127160 -| NEUTE1DRAFT_87303 (phosphorylation)
* NEUTE1DRAFT_146400 -| the complex of NEUTE1DRAFT_64002 + NEUTE1DRAFT_57489 + NEUTE1DRAFT_51557 + NEUTE1DRAFT_144181; NEUTE1DRAFT_133197
* NEUTE1DRAFT_133197 -> NEUTE1DRAFT_87303 (indirect effect)
* NEUTE1DRAFT_146400 -| the complex of NEUTE1DRAFT_64002 + NEUTE1DRAFT_57489 + NEUTE1DRAFT_51557 + NEUTE1DRAFT_144181
* NEUTE1DRAFT_149564/NEUTE1DRAFT_81394 -| NEUTE1DRAFT_90387 (phosphorylation)
* NEUTE1DRAFT_87303 -> NEUTE1DRAFT_93253 (phosphorylation)
* NEUTE1DRAFT_93253 --- NEUTE1DRAFT_73917 group (NEUTE1DRAFT_73917, NEUTE1DRAFT_76086, NEUTE1DRAFT_126387, NEUTE1DRAFT_60169, NEUTE1DRAFT_130633, NEUTE1DRAFT_111309)
* NEUTE1DRAFT_73917 group --- NEUTE1DRAFT_127687 group (NEUTE1DRAFT_127687, NEUTE1DRAFT_88816, NEUTE1DRAFT_73454, NEUTE1DRAFT_127159, NEUTE1DRAFT_79694, NEUTE1DRAFT_121681)
* NEUTE1DRAFT_130314 -> NEUTE1DRAFT_80293 (phosphorylation)
* the complex of NEUTE1DRAFT_58236 + NEUTE1DRAFT_117101/NEUTE1DRAFT_59886 -> NEUTE1DRAFT_51557 (indirect effect)
* NEUTE1DRAFT_79505 --- NEUTE1DRAFT_127687 group
* the complex of NEUTE1DRAFT_123527 + NEUTE1DRAFT_88262 -> NEUTE1DRAFT_127687 group (phosphorylation)

Genes:
* NEUTE1DRAFT_148627 (NEUTE1DRAFT148627): phosphatidylinositol 3-kinase tor2 [K07203; EC 2.7.11.1]
* NEUTE1DRAFT_87303 (NEUTE1DRAFT87303): cell division control protein 2 [K04563; EC 2.7.11.22]
* NEUTE1DRAFT_123772 (NEUTE1DRAFT123772): hypothetical protein [K08139]
* NEUTE1DRAFT_145262 (NEUTE1DRAFT145262): hypothetical protein [K08139]
* NEUTE1DRAFT_47480 (NEUTE1DRAFT47480): hypothetical protein [K08139]
* NEUTE1DRAFT_59468 (NEUTE1DRAFT59468): hypothetical protein [K08139]
* NEUTE1DRAFT_64970 (NEUTE1DRAFT64970): hypothetical protein [K08139]
* NEUTE1DRAFT_66764 (NEUTE1DRAFT66764): hypothetical protein [K08139]
* NEUTE1DRAFT_87389 (NEUTE1DRAFT87389): hypothetical protein [K08139]
* NEUTE1DRAFT_92040 (NEUTE1DRAFT92040): hypothetical protein [K08139]
* NEUTE1DRAFT_144560 (NEUTE1DRAFT144560): hypothetical protein [K12761; EC 2.7.11.1]
* NEUTE1DRAFT_62526 (NEUTE1DRAFT62526): guanine nucleotide-binding protein alpha subunit [K04630]
* NEUTE1DRAFT_80570 (NEUTE1DRAFT80570): guanine nucleotide-binding protein alpha-3 subunit [K04630]
* NEUTE1DRAFT_61565 (NEUTE1DRAFT61565): NC-ras protein [K07827]
* NEUTE1DRAFT_149962 (NEUTE1DRAFT149962): Adenylate cyclase [K01768; EC 4.6.1.1]
* NEUTE1DRAFT_149564 (NEUTE1DRAFT149564): serine/threonine-protein kinase [K04345; EC 2.7.11.11]
* NEUTE1DRAFT_81394 (NEUTE1DRAFT81394): cAMP dependent protein kinase [K04345; EC 2.7.11.11]
* NEUTE1DRAFT_115825 (NEUTE1DRAFT115825): hypothetical protein [K12763]
* NEUTE1DRAFT_130314 (NEUTE1DRAFT130314): hypothetical protein [K12765; EC 2.7.11.1]
* NEUTE1DRAFT_93253 (NEUTE1DRAFT93253): hypothetical protein [K02213]
* NEUTE1DRAFT_73917 (NEUTE1DRAFT73917): hypothetical protein [K02603]
* NEUTE1DRAFT_76086 (NEUTE1DRAFT76086): hypothetical protein [K02604]
* NEUTE1DRAFT_126387 (NEUTE1DRAFT126387): hypothetical protein [K02605]
* NEUTE1DRAFT_60169 (NEUTE1DRAFT60169): hypothetical protein [K02606]
* NEUTE1DRAFT_130633 (NEUTE1DRAFT130633): hypothetical protein [K02607]
* NEUTE1DRAFT_111309 (NEUTE1DRAFT111309): hypothetical protein [K02608]
* NEUTE1DRAFT_127159 (NEUTE1DRAFT127159): hypothetical protein [K02540; EC 5.6.2.3]
* NEUTE1DRAFT_79694 (NEUTE1DRAFT79694): hypothetical protein [K02541; EC 5.6.2.3]
* NEUTE1DRAFT_73454 (NEUTE1DRAFT73454): cell division control protein 54 [K02212; EC 5.6.2.3]
* NEUTE1DRAFT_127687 (NEUTE1DRAFT127687): hypothetical protein [K02209; EC 5.6.2.3]
* NEUTE1DRAFT_121681 (NEUTE1DRAFT121681): hypothetical protein [K02542; EC 5.6.2.3]
* NEUTE1DRAFT_88816 (NEUTE1DRAFT88816): DNA replication licensing factor mcm7 [K02210; EC 5.6.2.3]
* NEUTE1DRAFT_79505 (NEUTE1DRAFT79505): hypothetical protein [K06628]
* NEUTE1DRAFT_123527 (NEUTE1DRAFT123527): hypothetical protein [K02214; EC 2.7.11.1]
* NEUTE1DRAFT_88262 (NEUTE1DRAFT88262): hypothetical protein [K02309]
* NEUTE1DRAFT_90387 (NEUTE1DRAFT90387): hypothetical protein [K12767; EC 2.7.11.36]
* NEUTE1DRAFT_98113 (NEUTE1DRAFT98113): hypothetical protein [K10878]
* NEUTE1DRAFT_80293 (NEUTE1DRAFT80293): hypothetical protein [K12769]
* NEUTE1DRAFT_133197 (NEUTE1DRAFT133197): tyrosine-protein phosphatase CDC14 [K06639; EC 3.1.3.16, 3.1.3.48]
* NEUTE1DRAFT_116927 (NEUTE1DRAFT116927): Serine/threonine-protein phosphatase PP1 [K06269; EC 3.1.3.16]
* NEUTE1DRAFT_70184 (NEUTE1DRAFT70184): serine/threonine-protein phosphatase PP-Z [K06269; EC 3.1.3.16]
* NEUTE1DRAFT_127160 (NEUTE1DRAFT127160): hypothetical protein [K03114; EC 2.7.11.1]
* NEUTE1DRAFT_149762 (NEUTE1DRAFT149762): hypothetical protein [K02830; EC 3.1.11.2]
* NEUTE1DRAFT_126784 (NEUTE1DRAFT126784): hypothetical protein [K06662]
* NEUTE1DRAFT_114358 (NEUTE1DRAFT114358): hypothetical protein [K02216; EC 2.7.11.1]
* NEUTE1DRAFT_146400 (NEUTE1DRAFT146400): hypothetical protein [K02365; EC 3.4.22.49]
* NEUTE1DRAFT_57489 (NEUTE1DRAFT57489): hypothetical protein [K06636]
* NEUTE1DRAFT_64002 (NEUTE1DRAFT64002): hypothetical protein [K06669]
* NEUTE1DRAFT_51557 (NEUTE1DRAFT51557): hypothetical protein [K12780]
* NEUTE1DRAFT_144181 (NEUTE1DRAFT144181): hypothetical protein [K06671]
* NEUTE1DRAFT_131523 (NEUTE1DRAFT131523): mitotic spindle checkpoint component MAD2 [K02537]
* NEUTE1DRAFT_121192 (NEUTE1DRAFT121192): hypothetical protein [K06679]
* NEUTE1DRAFT_86821 (NEUTE1DRAFT86821): hypothetical protein [K03348]
* NEUTE1DRAFT_74112 (NEUTE1DRAFT74112): hypothetical protein [K03349]
* NEUTE1DRAFT_63265 (NEUTE1DRAFT63265): hypothetical protein [K03350]
* NEUTE1DRAFT_122482 (NEUTE1DRAFT122482): hypothetical protein [K03351]
* NEUTE1DRAFT_149499 (NEUTE1DRAFT149499): hypothetical protein [K03352]
* NEUTE1DRAFT_127519 (NEUTE1DRAFT127519): hypothetical protein [K03353]
* NEUTE1DRAFT_120018 (NEUTE1DRAFT120018): hypothetical protein [K03355]
* NEUTE1DRAFT_44798 (NEUTE1DRAFT44798): hypothetical protein [K03357]
* NEUTE1DRAFT_28197 (NEUTE1DRAFT28197): hypothetical protein [K03358]
* NEUTE1DRAFT_91974 (NEUTE1DRAFT91974): WD-repeat-containing protein slp1 [K03363]
* NEUTE1DRAFT_90495 (NEUTE1DRAFT90495): hypothetical protein [K02178; EC 2.7.11.1]
* NEUTE1DRAFT_58236 (NEUTE1DRAFT58236): hypothetical protein [K11584]
* NEUTE1DRAFT_59886 (NEUTE1DRAFT59886): Serine/threonine-protein phosphatase PP2A catalytic subunit [K04382; EC 3.1.3.16]
* NEUTE1DRAFT_117101 (NEUTE1DRAFT117101): protein phosphatase PP2A regulatory subunit [K03456]

Compounds on the reference map, across all species:
D-Glucose; HCO3-; 3',5'-Cyclic AMP

Related pathways:
* Cell cycle - yeast; Ubiquitin mediated proteolysis
